Organism: Cellulomonas rhizosphaerae. Proteins placed by automatic annotation (unreviewed entries).

Sub-pathway: L-homocysteine from O-succinyl-L-homoserine
Step 1 of 1. Genes: metZ (D1825_16335, A0A413RHZ2)
  O-succinyl-L-homoserine + hydrogen sulfide = L-homocysteine + succinate [RHEA:27826]

Sub-pathway: L-homoserine from L-aspartate
Step 1 of 3: aspartate kinase (EC 2.7.2.4). Genes: D1825_00400 (A0A413RRI0)
  L-aspartate + ATP = 4-phospho-L-aspartate + ADP [RHEA:23776]
Step 2 of 3: aspartate-semialdehyde dehydrogenase (EC 1.2.1.11). Genes: asd (D1825_00395, A0A413RRM5)
  L-aspartate 4-semialdehyde + phosphate + NADP(+) = 4-phospho-L-aspartate + NADPH + H(+) [RHEA:24284]
Step 3 of 3: homoserine dehydrogenase (EC 1.1.1.3). Genes: D1825_15145 (A0A413RIG8)
  L-homoserine + NAD(+) = L-aspartate 4-semialdehyde + NADH + H(+) [RHEA:15757]
  L-homoserine + NADP(+) = L-aspartate 4-semialdehyde + NADPH + H(+) [RHEA:15761]

Sub-pathway: L-methionine from L-homocysteine (MetE route)
Step 1 of 1: 5-methyltetrahydropteroyltriglutamate--homocysteine S-methyltransferase (EC 2.1.1.14). Genes: metE (D1825_17570, A0A413RH12)
  5-methyltetrahydropteroyltri-L-glutamate + L-homocysteine = tetrahydropteroyltri-L-glutamate + L-methionine [RHEA:21196]

Sub-pathway: O-acetyl-L-homoserine from L-homoserine
Step 1 of 1: homoserine O-acetyltransferase (EC 2.3.1.31). Genes: metXA (D1825_06820, A0A413RMV5)
  L-homoserine + acetyl-CoA = O-acetyl-L-homoserine + CoA [RHEA:13701]

Pathway: L-methionine biosynthesis via de novo pathway (amino-acid biosynthesis) in Cellulomonas rhizosphaerae.
